Organism: Brassica rapa
Source: MapMan bin assignment (PLAZA 5.0)

Genes assigned to this bin (97):
BraA01t00107Z, BraA01t00108Z, BraA01t01163Z, BraA01t01164Z, BraA01t01166Z, BraA01t01168Z, BraA01t01170Z, BraA01t01172Z, BraA01t01192Z, BraA01t03994Z, BraA02t04868Z, BraA02t06400Z, BraA02t06412Z, BraA02t06769Z, BraA02t09158Z, BraA03t09405Z, BraA03t10003Z, BraA03t10930Z, BraA03t11142Z, BraA03t11185Z, BraA03t11325Z, BraA03t11326Z, BraA03t11834Z, BraA03t11835Z, BraA03t13010Z,
BraA03t14326Z, BraA03t15233Z, BraA04t15839Z, BraA04t17023Z, BraA04t17779Z, BraA04t17781Z, BraA04t17783Z, BraA04t17784Z, BraA04t17785Z, BraA04t17787Z, BraA04t17788Z, BraA04t18161Z, BraA05t19316Z, BraA05t19782Z, BraA05t19784Z, BraA05t19785Z, BraA05t19786Z, BraA05t20030Z, BraA05t20032Z, BraA05t20510Z, BraA05t20517Z, BraA05t20518Z, BraA05t20520Z, BraA05t22311Z, BraA05t22342Z,
BraA06t23684Z, BraA06t24558Z, BraA06t25400Z, BraA06t25401Z, BraA06t25792Z, BraA06t25860Z, BraA06t27591Z, BraA06t27594Z, BraA06t27595Z, BraA06t27724Z, BraA07t28760Z, BraA07t28764Z, BraA07t28765Z, BraA07t29735Z, BraA07t29804Z, BraA07t30056Z, BraA07t30123Z, BraA07t30930Z, BraA07t31438Z, BraA07t31740Z, BraA08t32400Z, BraA08t33475Z, BraA08t34260Z, BraA08t34675Z, BraA08t35472Z,
BraA09t37415Z, BraA09t37710Z, BraA09t37713Z, BraA09t37714Z, BraA09t37718Z, BraA09t37719Z, BraA09t39081Z, BraA09t39085Z, BraA09t39086Z, BraA09t39088Z, BraA09t39091Z, BraA09t39483Z, BraA09t39484Z, BraA09t40068Z, BraA09t40151Z, BraA09t40635Z, BraA09t41187Z, BraA09t41779Z, BraA09t41978Z, BraA10t42301Z, BraA10t42861Z, BraA10t45073Z

MapMan bin: Enzyme classification > EC_1 oxidoreductases > EC_1.1 oxidoreductase acting on CH-OH group of donor
Identifier: 50.1.1
Parent bin: Enzyme classification > EC_1 oxidoreductases
